MapMan bin: RNA processing > mRNA silencing > transacting siRNA pathway > ssRNA polymerase (RDR6)
Species: Zea mays
Database: MapMan bin assignment (MapMan store resource 537)
Identifier: 16.5.1.1
Parent bin: RNA processing > mRNA silencing > transacting siRNA pathway

Genes assigned to this bin (3):
- LOC100274261 (uncharacterized LOC100274261)
- LOC103640184 (probable RNA-dependent RNA polymerase SHL2)
- LOC103638848 (probable RNA-dependent RNA polymerase SHL2)
